# Carbon fixation in photosynthetic organisms - Thermosediminibacter oceani
KEGG pathway toc00710
Organism: Thermosediminibacter oceani (Prokaryotes > Bacteria > Clostridia > Thermosediminibacter)
Projected from a reference pathway through KEGG orthologs, so not all of it need apply to this organism.
Class: Metabolism > Energy metabolism

[Reductive pentose phosphate cycle (Calvin cycle) (module M00165, partly present)]
1. CO2 + D-Ribulose 1,5-bisphosphate => 3-Phospho-D-glycerate. Reaction R00024. No gene is listed for this step.
2. 3-Phospho-D-glycerate => 3-Phospho-D-glyceroyl phosphate. ATP + 3-Phospho-D-glycerate <=> ADP + 3-Phospho-D-glyceroyl phosphate (R01512, EC 2.7.2.3). Catalysed by phosphoglycerate kinase: Toce_1853.
3. 3-Phospho-D-glyceroyl phosphate => D-Glyceraldehyde 3-phosphate. D-Glyceraldehyde 3-phosphate + Orthophosphate + NAD+ <=> 3-Phospho-D-glyceroyl phosphate + NADH + H+ (R01061, EC 1.2.1.12). Catalysed by glyceraldehyde 3-phosphate dehydrogenase (phosphorylating): Toce_1855, Toce_2092.
4. D-Glyceraldehyde 3-phosphate <=> Glycerone phosphate (R01015, EC 5.3.1.1). Catalysed by triosephosphate isomerase (TIM): Toce_1852.
5. D-Glyceraldehyde 3-phosphate + Glycerone phosphate => D-Fructose 1,6-bisphosphate. D-Fructose 1,6-bisphosphate <=> Glycerone phosphate + D-Glyceraldehyde 3-phosphate (R01068, EC 4.1.2.13). Catalysed by fructose-bisphosphate aldolase, class II: Toce_1810, Toce_1875.
6. D-Fructose 1,6-bisphosphate => D-Fructose 6-phosphate. Reaction R00762. No gene is listed for this step.
7. D-Fructose 6-phosphate + D-Glyceraldehyde 3-phosphate <=> D-Erythrose 4-phosphate + D-Xylulose 5-phosphate (R01067, EC 2.2.1.1). Catalysed by transketolase: Toce_1701, Toce_1702.
8. D-Erythrose 4-phosphate + Glycerone phosphate => Sedoheptulose 1,7-bisphosphate. Sedoheptulose 1,7-bisphosphate <=> Glycerone phosphate + D-Erythrose 4-phosphate (R01829, EC 4.1.2.13). Catalysed by fructose-bisphosphate aldolase, class II: Toce_1810, Toce_1875.
9. From the product of step 7: D-Erythrose 4-phosphate + D-Fructose 6-phosphate => Sedoheptulose 7-phosphate + D-Glyceraldehyde 3-phosphate. Sedoheptulose 7-phosphate + D-Glyceraldehyde 3-phosphate <=> D-Erythrose 4-phosphate + D-Fructose 6-phosphate (R08575, EC 2.2.1.2). Catalysed by transaldolase: Toce_1440.
10. From the product of step 8: Sedoheptulose 1,7-bisphosphate => Sedoheptulose 7-phosphate. Reaction R01845. No gene is listed for this step.
11. Sedoheptulose 7-phosphate + D-Glyceraldehyde 3-phosphate <=> D-Ribose 5-phosphate + D-Xylulose 5-phosphate (R01641, EC 2.2.1.1). Catalysed by transketolase: Toce_1701, Toce_1702.
12. D-Ribose 5-phosphate <=> D-Ribulose 5-phosphate (R01056, EC 5.3.1.6). Catalysed by ribose 5-phosphate isomerase B: Toce_2066.
13. From the product of step 11: D-Xylulose 5-phosphate => D-Ribulose 5-phosphate. D-Ribulose 5-phosphate <=> D-Xylulose 5-phosphate (R01529, EC 5.1.3.1). Catalysed by ribulose-phosphate 3-epimerase: Toce_1033.
14. D-Ribulose 5-phosphate => D-Ribulose 1,5-bisphosphate. Reaction R01523. No gene is listed for this step.

[Further reactions]
* Pyruvate => Phosphoenolpyruvate. ATP + Pyruvate + Orthophosphate <=> AMP + Phosphoenolpyruvate + Diphosphate (R00206, EC 2.7.9.1). Catalysed by pyruvate, orthophosphate dikinase: Toce_0928.
* Oxaloacetate => Phosphoenolpyruvate. ATP + Oxaloacetate <=> ADP + Phosphoenolpyruvate + CO2 (R00341, EC 4.1.1.49). Catalysed by phosphoenolpyruvate carboxykinase (ATP): Toce_0101.

[Compounds on the reference map, across all species]
H2O; CO2; Pyruvate; Oxaloacetate; L-Alanine; L-Aspartate; Phosphoenolpyruvate; D-Fructose 6-phosphate; Glycerone phosphate; D-Ribose 5-phosphate; D-Glyceraldehyde 3-phosphate; (S)-Malate; 3-Phospho-D-glycerate; D-Ribulose 5-phosphate; D-Xylulose 5-phosphate; 3-Phospho-D-glyceroyl phosphate; D-Erythrose 4-phosphate; D-Fructose 1,6-bisphosphate; Sedoheptulose 1,7-bisphosphate; D-Ribulose 1,5-bisphosphate; Sedoheptulose 7-phosphate

[Related pathways]
* Glycolysis / Gluconeogenesis; Phenylalanine, tyrosine and tryptophan biosynthesis; Glyoxylate and dicarboxylate metabolism; Other carbon fixation pathways
